Organism: Sphingobium fontiphilum. Proteins placed by automatic annotation (unreviewed entries).

Sub-pathway: glutaryl-CoA from L-lysine
Step 6 of 6: dihydrolipoyllysine-residue succinyltransferase (EC 2.3.1.61). Genes: GGR44_000234 (A0A7W6DCD1)
  N(6)-[(R)-dihydrolipoyl]-L-lysyl-[protein] + succinyl-CoA = N(6)-[(R)-S(8)-succinyldihydrolipoyl]-L-lysyl-[protein] + CoA [RHEA:15213]

Pathway: L-lysine degradation via saccharopine pathway (amino-acid degradation) in Sphingobium fontiphilum.
